Gut microbiome atlas model msp_0976: Glycolysis / Gluconeogenesis
Organism: unclassified Clostridiales 5 (metagenomic species pangenome msp_0976)
16 reactions.
The model file names no subsystems; reactions are grouped by the subsystem or pathway that their identifiers have in BiGG, VMH, KEGG or MetaCyc, so a group may be only a fragment of its pathway.

reaction | equation | compartment | EC | gene rule | PMID
rxn00247: ATP:oxaloacetate carboxy-lyase (transphosphorylating) | ATP + Oxaloacetate + H+ -> ADP + CO2 + Phosphoenolpyruvate | cytosol | 4.1.1.49 | - | -
rxn00148: ATP:pyruvate O2-phosphotransferase | ADP + Phosphoenolpyruvate -> ATP + Pyruvate | cytosol | 2.7.1.40 | - | -
rxn00499: (S)-Lactate:NAD+ oxidoreductase | NADH + Pyruvate + H+ -> NAD + L-Lactate | cytosol | 1.1.1.27 | - | -
rxn13974: pyruvate:ferredoxin 2-oxidoreductase (CoA-acetylating) | CoA + Pyruvate + 2 Oxidizedferredoxin -> CO2 + Acetyl-CoA + 2 H+ + 2 Reducedferredoxin | cytosol | 1.2.7.1 | - | -
rxn01871: acetyl-CoA:enzyme N6-(dihydrolipoyl)lysine S-acetyltransferase | Acetyl-CoA + Dihydrolipoamide <-> CoA + S-Acetyldihydrolipoamide | cytosol | 2.3.1.12 | - | -
rxn00536: Ethanol:NADP+ oxidoreductase | NADP + Ethanol <-> NADPH + H+ + Acetaldehyde | cytosol | 1.1.1.2, 1.1.1.71 | - | -
rxn00506: Acetaldehyde:NAD+ oxidoreductase | H2O + NAD + Acetaldehyde -> NADH + Acetate + 2 H+ | cytosol | 1.2.1.3, 1.2.1.5 | - | -
rxn00175: Acetate:CoA ligase (AMP-forming) | ATP + CoA + Acetate + H+ -> PPi + AMP + Acetyl-CoA | cytosol | 6.2.1.1 | - | -
rxn00704: alpha-D-Glucose 1-phosphate 1,6-phosphomutase | Glucose-1-phosphate <-> D-glucose-6-phosphate | cytosol | 5.4.2.2, 5.4.2.5 | - | -
rxn01977: alpha-D-Glucose 6-phosphate ketol-isomerase | D-glucose-6-phosphate <-> beta-D-Glucose 6-phosphate | cytosol | 5.1.3.15, 5.3.1.9 | - | -
rxn02380: beta-D-Glucose 6-phosphate ketol-isomerase | beta-D-Glucose 6-phosphate <-> D-fructose-6-phosphate | cytosol | 5.3.1.9 | - | -
rxn00747: D-Glyceraldehyde-3-phosphate ketol-isomerase | Glyceraldehyde3-phosphate <-> Glycerone-phosphate | cytosol | 5.3.1.1 | - | -
rxn00781: D-Glyceraldehyde-3-phosphate:NAD+ oxidoreductase(phosphorylating) | NAD + Phosphate + Glyceraldehyde3-phosphate <-> NADH + 1,3-Bisphospho-D-glycerate | cytosol | 1.2.1.12, 1.2.1.13, 1.2.1.59 | - | -
rxn01100: ATP:3-phospho-D-glycerate 1-phosphotransferase | ADP + 1,3-Bisphospho-D-glycerate -> ATP + H+ + 3-Phosphoglycerate | cytosol | 2.7.2.3 | - | -
rxn01106: 2-Phospho-D-glycerate 2,3-phosphomutase | 2-Phospho-D-glycerate <-> 3-Phosphoglycerate | cytosol | 5.4.2.1, 5.4.2.4 | - | -
rxn01169: ATP:D-glucose 6-phosphotransferase | ATP + beta-D-Glucose -> ADP + beta-D-Glucose 6-phosphate | cytosol | 2.7.1.1, 2.7.1.2 | - | -